Organism: Actinokineospora bangkokensis. Proteins placed by automatic annotation (unreviewed entries).

Sub-pathway: D-ribose 5-phosphate from beta-D-ribopyranose
Step 2 of 2: ribokinase (EC 2.7.1.15). Genes: rbsK (BJP25_31315, A0A1Q9LG67)
  D-ribose + ATP = D-ribose 5-phosphate + ADP + H(+) [RHEA:13697]

Pathway: D-ribose degradation (carbohydrate metabolism) in Actinokineospora bangkokensis.
